Pathway: Antigen processing and presentation - Petaurus breviceps papuanus (sugar glider)
KEGG pathway pbrv04612
Organism: Petaurus breviceps papuanus (sugar glider) (Eukaryotes > Animals > Mammals > other Metatheria)
The steps and any description are KEGG's general ones. This genome's genes are matched to them by orthology.
Class: Organismal Systems > Immune system

## Interactions and regulation (reference wiring, genes placed by orthology)
- IFNG activates PSME1/PSME3.
- TNF activates PSME1/PSME3.
- TAPBP binds 138144764 [MHC1] group (138144764 [MHC1], 138146098 [MHC1], 138150038 [MHC1], 138174635 [MHC1]) and TAP1/138150028 [ABCB2]/138150026 [ABCB3].
- 138144764 [MHC1] group changes state to 138144764 [MHC1] group.
- 138144764 [MHC1] group activates 138160395 [TRBV].
- CD8A/CD8B binds 138144764 [MHC1] group.
- LGMN/138164730 [LGMN] activates CD74.
- CD74 changes state to CD74.
- CTSB/CTSS activates CD74.
- 138150025 [MHC2]/138150046 [MHC2] activates CD74.
- CD4 binds 138150025 [MHC2]/138150046 [MHC2].
- 138150025 [MHC2]/138150046 [MHC2] activates 138160395 [TRBV].
- CIITA activates RFX5/RFXANK/RFXAP, CREB1 and NFYA/NFYB/NFYC.
- 138150025 [MHC2]/138150046 [MHC2] changes state to 138150025 [MHC2]/138150046 [MHC2].

## Genes
- CTSB (138176473): cathepsin B [K01363; EC 3.4.22.1]
- CTSS (138176498): cathepsin S [K01368; EC 3.4.22.27]
- LGMN (138159730): legumain [K01369; EC 3.4.22.34]
- 138164730: legumain [K01369; EC 3.4.22.34]
- TNF (138150294): tumor necrosis factor superfamily, member 2 [K03156]
- 138149979: heat shock 70 kDa protein 1-like [K03283]
- 138161323: heat shock cognate 71 kDa protein-like [K03283]
- HSP90AB1 (138144537): molecular chaperone HtpG [K04079]
- 138152852: molecular chaperone HtpG [K04079]
- 138165724: molecular chaperone HtpG [K04079]
- HSP90AA1 (138173705): molecular chaperone HtpG [K04079]
- IFNG (138156419): interferon gamma [K04687]
- 138150028: ATP-binding cassette, subfamily B (MDR/TAP), member 2 [K05653; EC 7.4.2.14]
- TAP1 (138150215): ATP-binding cassette, subfamily B (MDR/TAP), member 2 [K05653; EC 7.4.2.14]
- 138150026: antigen peptide transporter 2-like [K05654; EC 7.4.2.14]
- CREB1 (138151693): cyclic AMP-responsive element-binding protein 1 [K05870]
- CD4 (138171975): T-cell surface glycoprotein CD4 [K06454]
- CD8A (138171458): T-cell surface glycoprotein CD8 alpha chain [K06458]
- CD8B (138171535): T-cell surface glycoprotein CD8 beta chain [K06459]
- CD74 (138172762): CD74 antigen [K06505]
- PSME1 (138168919): proteasome activator subunit 1 (PA28 alpha) [K06696]
- PSME3 (138145932): proteasome activator subunit 3 (PA28 gamma) [K06698]
- 138144764: zinc-alpha-2-glycoprotein-like [K06751]
- 138146098: zinc-alpha-2-glycoprotein-like [K06751]
- 138150038: patr class I histocompatibility antigen, B-2 alpha chain-like isoform X1 [K06751]
- 138174635: RLA class I histocompatibility antigen, alpha chain 11/11-like isoform X1 [K06751]
- 138150025: H-2 class II histocompatibility antigen, E-U alpha chain-like [K06752]
- 138150046: class II histocompatibility antigen, M beta 1 chain [K06752]
- CANX (138153555): calnexin [K08054]
- 138165951: beta-2-microglobulin [K08055]
- B2M (138175482): beta-2-microglobulin [K08055]
- PDIA3 (138175466): protein disulfide-isomerase A3 [K08056; EC 5.3.4.1]
- 138164823: calreticulin-like [K08057]
- 138165196: calreticulin-like [K08057]
- TAPBP (138150074): TAP binding protein (tapasin) [K08058]
- IFI30 (138143653): interferon, gamma-inducible protein 30 [K08059]
- 138155629: interferon, gamma-inducible protein 30 [K08059]
- CIITA (138159504): (RefSeq) MHC class II transactivator isoform X1 [K08060; EC 2.7.11.1]
- RFX5 (138162668): regulatory factor X 5 [K08061]
- RFXANK (138160273): regulatory factor X-associated ankyrin-containing protein [K08062]
- RFXAP (138143434): regulatory factor X-associated protein [K08063]
- NFYA (138150173): nuclear transcription factor Y, alpha [K08064]
- NFYB (138169832): nuclear transcription Y subunit beta [K08065]
- NFYC (138146290): nuclear transcription factor Y, gamma [K08066]
- HSPA4 (138173764): heat shock 70kDa protein 4 [K09489]
- HSPA5 (138157190): endoplasmic reticulum chaperone BiP [K09490; EC 5.6.1.10]
- 138160395: T-cell receptor beta chain V region [K10785]
- HSPA2 (138156883): heat shock 70kDa protein 2 [K26598]
- TAPBPL (138158292): tapasin-related protein [K28445]
